L-phenylalanine degradation in Klenkia brasiliensis

Class: Amino-acid degradation. Proteins placed by automatic annotation (unreviewed entries).

Other members. Genes: SAMN05660324_2388 (A0A1G7TB07)
